Organism: Belliella baltica DSM 15883. Proteins placed by automatic annotation (unreviewed entries).

Sub-pathway: 4-methyl-5-(2-phosphoethyl)-thiazole from 5-(2-hydroxyethyl)-4-methylthiazole
Step 1 of 1: hydroxyethylthiazole kinase (EC 2.7.1.50). Genes: thiM (Belba_3161, I3Z8V6)
  5-(2-hydroxyethyl)-4-methylthiazole + ATP = 4-methyl-5-(2-phosphooxyethyl)-thiazole + ADP + H(+) [RHEA:24212]

Sub-pathway: thiamine phosphate from 4-amino-2-methyl-5-diphosphomethylpyrimidine and 4-methyl-5-(2-phosphoethyl)-thiazole
Step 1 of 1: thiamine phosphate synthase (EC 2.5.1.3). Genes: thiE (Belba_3160, I3Z8V5)
  4-methyl-5-(2-phosphooxyethyl)-thiazole + 4-amino-2-methyl-5-(diphosphooxymethyl)pyrimidine + H(+) = thiamine phosphate + diphosphate [RHEA:22328]
  2-[(2R,5Z)-2-carboxy-4-methylthiazol-5(2H)-ylidene]ethyl phosphate + 4-amino-2-methyl-5-(diphosphooxymethyl)pyrimidine + 2 H(+) = thiamine phosphate + CO2 + diphosphate [RHEA:47844]
  2-(2-carboxy-4-methylthiazol-5-yl)ethyl phosphate + 4-amino-2-methyl-5-(diphosphooxymethyl)pyrimidine + 2 H(+) = thiamine phosphate + CO2 + diphosphate [RHEA:47848]

Sub-pathway: thiamine diphosphate from thiamine phosphate
Step 1 of 1: thiamine-phosphate kinase (EC 2.7.4.16). Genes: thiL (Belba_2025, I3Z5T0)
  thiamine phosphate + ATP = thiamine diphosphate + ADP [RHEA:15913]

Not placed at a step:
Member: aminopyrimidine aminohydrolase (EC 3.5.99.2). Genes: Belba_3158 (I3Z8V3)
  4-amino-5-aminomethyl-2-methylpyrimidine + H2O = 4-amino-5-hydroxymethyl-2-methylpyrimidine + NH4(+) [RHEA:31799]
  thiamine + H2O = 5-(2-hydroxyethyl)-4-methylthiazole + 4-amino-5-hydroxymethyl-2-methylpyrimidine + H(+) [RHEA:17509]

Pathway: thiamine diphosphate biosynthesis (cofactor biosynthesis) in Belliella baltica DSM 15883.
